MapMan bin: Cell wall organisation > cellulose > cellulose-hemicellulose network assembly > regulatory protein (CTL)
Species: Eucalyptus grandis
Database: MapMan bin assignment (PLAZA 5.0)
Identifier: 21.1.2.1
Parent bin: Cell wall organisation > cellulose > cellulose-hemicellulose network assembly

Genes assigned to this bin (2):
- LOC104415224 (chitinase-like protein 2)
- LOC104456301 (chitinase-like protein 1)
